Biotin metabolism - Mixta intestinalis
KEGG pathway mint00780
Organism: Mixta intestinalis (Prokaryotes > Bacteria > Enterobacteria > Mixta)
The steps and any description are KEGG's general ones. This genome's genes are matched to them by orthology.
Class: Metabolism > Metabolism of cofactors and vitamins

Pimeloyl-ACP biosynthesis, BioC-BioH pathway, malonyl-ACP => pimeloyl-ACP (module M00572, complete in this genome):
(1) Malonyl-[acyl-carrier protein] => Malonyl-[acp] methyl ester. S-Adenosyl-L-methionine + Malonyl-[acyl-carrier protein] <=> S-Adenosyl-L-homocysteine + Malonyl-[acp] methyl ester (R09543, EC 2.1.1.197). Catalysed by malonyl-CoA O-methyltransferase: bioC (C7M51_00616).
(2) Malonyl-[acp] methyl ester => 3-Ketoglutaryl-[acp] methyl ester. Malonyl-[acp] methyl ester + Malonyl-[acyl-carrier protein] <=> 3-Ketoglutaryl-[acp] methyl ester + CO2 + Acyl-carrier protein (R10115, EC 2.3.1.179, 2.3.1.41). Catalysed by 3-oxoacyl-[acyl-carrier-protein] synthase I: fabB (C7M51_02136), C7M51_01535; 3-oxoacyl-[acyl-carrier-protein] synthase II: fabF_5 (C7M51_01730).
(3) 3-Ketoglutaryl-[acp] methyl ester => 3-Hydroxyglutaryl-[acp] methyl ester. 3-Ketoglutaryl-[acp] methyl ester + NADPH + H+ <=> 3-Hydroxyglutaryl-[acp] methyl ester + NADP+ (R10116, EC 1.1.1.100). Catalysed by 3-oxoacyl-[acyl-carrier protein] reductase: fabG_2 (C7M51_00829), fabG_3 (C7M51_00905), fabG_4 (C7M51_01728).
(4) 3-Hydroxyglutaryl-[acp] methyl ester => Enoylglutaryl-[acp] methyl ester. 3-Hydroxyglutaryl-[acp] methyl ester <=> Enoylglutaryl-[acp] methyl ester + H2O (R10117, EC 4.2.1.59). Catalysed by 3-hydroxyacyl-[acyl-carrier-protein] dehydratase: fabZ_1 (C7M51_00141).
(5) Enoylglutaryl-[acp] methyl ester => Glutaryl-[acp] methyl ester. Enoylglutaryl-[acp] methyl ester + NADPH + H+ <=> Glutaryl-[acp] methyl ester + NADP+ (R10118, EC 1.3.1.10). Catalysed by enoyl-[acyl-carrier protein] reductase I: fabI (C7M51_01394).
(6) Glutaryl-[acp] methyl ester => 3-Ketopimeloyl-[acp] methyl ester. Glutaryl-[acp] methyl ester + Malonyl-[acyl-carrier protein] <=> 3-Ketopimeloyl-[acp] methyl ester + CO2 + Acyl-carrier protein (R10119, EC 2.3.1.179, 2.3.1.41). Catalysed by 3-oxoacyl-[acyl-carrier-protein] synthase I: fabB, C7M51_01535; 3-oxoacyl-[acyl-carrier-protein] synthase II: fabF_5.
(7) 3-Ketopimeloyl-[acp] methyl ester => 3-Hydroxypimeloyl-[acp] methyl ester. 3-Ketopimeloyl-[acp] methyl ester + NADPH + H+ <=> 3-Hydroxypimeloyl-[acp] methyl ester + NADP+ (R10120, EC 1.1.1.100). Catalysed by 3-oxoacyl-[acyl-carrier protein] reductase: fabG_2, fabG_3, fabG_4.
(8) 3-Hydroxypimeloyl-[acp] methyl ester => Enoylpimeloyl-[acp] methyl ester. 3-Hydroxypimeloyl-[acp] methyl ester <=> Enoylpimeloyl-[acp] methyl ester + H2O (R10121, EC 4.2.1.59). Catalysed by 3-hydroxyacyl-[acyl-carrier-protein] dehydratase: fabZ_1.
(9) Enoylpimeloyl-[acp] methyl ester => Pimeloyl-[acyl-carrier protein] methyl ester. Enoylpimeloyl-[acp] methyl ester + NADPH + H+ <=> Pimeloyl-[acyl-carrier protein] methyl ester + NADP+ (R10122, EC 1.3.1.10). Catalysed by enoyl-[acyl-carrier protein] reductase I: fabI.
(10) Pimeloyl-[acyl-carrier protein] methyl ester => Pimeloyl-[acyl-carrier protein]. Pimeloyl-[acyl-carrier protein] methyl ester + H2O <=> Pimeloyl-[acyl-carrier protein] + Methanol (R09725, EC 3.1.1.85). Catalysed by pimeloyl-[acyl-carrier protein] methyl ester esterase: bioH (C7M51_03836).

Biotin biosynthesis, pimeloyl-ACP/CoA => biotin (module M00123, complete in this genome):
(1) Pimeloyl-[acyl-carrier protein] => 8-Amino-7-oxononanoate. Pimeloyl-[acyl-carrier protein] + L-Alanine <=> 8-Amino-7-oxononanoate + Acyl-carrier protein + CO2 (R10124, EC 2.3.1.47). Catalysed by 8-amino-7-oxononanoate synthase: bioF (C7M51_00615).
(2) New starting compound: Pimeloyl-CoA => 8-Amino-7-oxononanoate. Pimeloyl-CoA + L-Alanine <=> 8-Amino-7-oxononanoate + CoA + CO2 (R03210, EC 2.3.1.47). Catalysed by 8-amino-7-oxononanoate synthase: bioF.
(3) 8-Amino-7-oxononanoate => 7,8-Diaminononanoate. S-Adenosyl-L-methionine + 8-Amino-7-oxononanoate <=> S-Adenosyl-4-methylthio-2-oxobutanoate + 7,8-Diaminononanoate (R03231, EC 2.6.1.62). Catalysed by adenosylmethionine---8-amino-7-oxononanoate aminotransferase: bioA (C7M51_00613).
(4) 7,8-Diaminononanoate => Dethiobiotin. ATP + 7,8-Diaminononanoate + CO2 <=> ADP + Orthophosphate + Dethiobiotin (R03182, EC 6.3.3.3). Catalysed by dethiobiotin synthetase: bioD1_2 (C7M51_01227), bioD1_1 (C7M51_00617).
(5) Dethiobiotin => Biotin. Dethiobiotin + Sulfur donor + 2 S-Adenosyl-L-methionine + 2 e- + 2 H+ <=> Biotin + 2 L-Methionine + 2 5'-Deoxyadenosine (R01078, EC 2.8.1.6). Catalysed by biotin synthase: bioB (C7M51_00614).

Further reactions:
* 8-Amino-7-(carboxyamino)nonanoate => Dethiobiotin. 8-Amino-7-(carboxyamino)nonanoate + ATP <=> Dethiobiotin + ADP + Orthophosphate (R12934, EC 6.3.3.3). Catalysed by dethiobiotin synthetase: bioD1_2, bioD1_1.
* Biotin => Biotinyl-5'-AMP. ATP + Biotin <=> Diphosphate + Biotinyl-5'-AMP (R01074, EC 6.3.4.15). Catalysed by BirA family transcriptional regulator, biotin operon repressor / biotin---[acetyl-CoA-carboxylase] ligase: birA (C7M51_03147).
* Biotinyl-5'-AMP => Holo-[carboxylase]. Biotinyl-5'-AMP + Apo-[carboxylase] <=> AMP + Holo-[carboxylase] (R05145, EC 6.3.4.15). Catalysed by BirA family transcriptional regulator, biotin operon repressor / biotin---[acetyl-CoA-carboxylase] ligase: birA.
* Biotin sulfoxide => Biotin. Biotin sulfoxide + NADPH + H+ <=> Biotin + NADP+ + H2O (R10127, EC 1.-.-.-). Catalysed by biotin/methionine sulfoxide reductase: dorA (C7M51_02596).

Modules complete in this genome:
* Biotin biosynthesis, pimeloyl-ACP/CoA => biotin (M00123)
* Pimeloyl-ACP biosynthesis, BioC-BioH pathway, malonyl-ACP => pimeloyl-ACP (M00572)
